Aromatic amino acid biosynthesis in Plesiomonas shigelloides MS-17-188

Genome GCF_003019855.1 (Gammaproteobacteria); 17 of 23 orthologous groups present.

- AroGA, 3-deoxy-D-arabino-heptulosonate 7-phosphate (DAHP) synthase (COG2876; EC 2.5.1.54): C7R88_RS18465 (WP_268958151.1, 282 aa)
- AroG1, 3-deoxy-D-arabino-heptulosonate 7-phosphate (DAHP) synthase (COG0722; EC 2.5.1.54): C7R88_RS01810 (WP_106910604.1, 349 aa), C7R88_RS04570 (WP_106910962.1, 352 aa), C7R88_RS14855 (WP_039045505.1, 358 aa)
- AroB, 3-dehydroquinate synthetase (COG0337; EC 4.2.3.4): C7R88_RS09610 (WP_106911458.1, 361 aa)
- AroQ, 3-dehydroquinate dehydratase (COG0757; EC 4.2.1.10): C7R88_RS09125 (WP_106911430.1, 147 aa)
- AroE, Shikimate 5-dehydrogenase (COG0169; EC 1.1.1.25): C7R88_RS09225 (WP_106911439.1, 272 aa)
- AroK, Shikimate kinase (COG0703; EC 2.7.1.71): C7R88_RS09615 (WP_010862776.1, 173 aa)
- AroA, 5-enolpyruvylshikimate-3-phosphate synthase (COG0128; EC 2.5.1.19): C7R88_RS00600 (WP_106910474.1, 433 aa)
- AroC, Chorismate synthase (COG0082; EC 4.2.3.5): C7R88_RS06340 (WP_106911154.1, 366 aa)
- PheA, Chorismate mutase (COG1605; EC 5.4.99.5): C7R88_RS14860 (WP_106911938.1, 376 aa)
- TyrA, Prephenate dehydrogenase (COG0287; EC 1.3.1.12): C7R88_RS14860 (WP_106911938.1, 376 aa)
- TrpE, Anthranilate/para-aminobenzoate synthases component I (COG0147): C7R88_RS00995 (WP_106910519.1, 542 aa), C7R88_RS01080 (WP_106910530.1, 519 aa)
- PabA, Anthranilate/para-aminobenzoate synthase component II (glutamine amidotransferase) (COG0512): C7R88_RS09540 (WP_047707105.1, 191 aa), C7R88_RS18395 (WP_230425815.1, 222 aa)
- TrpD, Anthranilate phosphoribosyltransferase glycosyltransferase domain (COG0547; EC 2.4.2.18): C7R88_RS18390 (WP_106910518.1, 332 aa)
- TrpF, Phosphoribosylanthranilate isomerase (COG0135; EC 5.3.1.24): C7R88_RS00980 (WP_106910517.1, 461 aa)
- TrpC, Indole-3-glycerol phosphate synthase (COG0134; EC 4.1.1.48): C7R88_RS00980 (WP_106910517.1, 461 aa)
- TrpA, Tryptophan synthase alpha chain (COG0159; EC 4.2.1.20): C7R88_RS00970 (WP_106910515.1, 269 aa)
- TrpB, Tryptophan synthase beta chain (COG0133; EC 4.2.1.20): C7R88_RS00975 (WP_106910516.1, 397 aa)
Not found in this genome: AroG2 (COG3200), AroD (COG0710), AroK2 (COG1685), AroH (COG4401), PheA2 (COG0077), TrpB2 (COG1350)
